Staurosporine biosynthesis - Streptomyces parvulus
KEGG pathway spav00404
Organism: Streptomyces parvulus (Prokaryotes > Bacteria > Actinomycetota > Streptomyces)
Derived from the reference map by orthology, which does not show that the pathway is active here.
Class: Metabolism > Biosynthesis of other secondary metabolites

Pyrrolnitrin biosynthesis, tryptophan => pyrrolnitrin (module M00790, partly present):
Step 1: L-Tryptophan => 7-Chloro-L-tryptophan. Reaction R09570. No gene is listed for this step.
Step 2: 7-Chloro-L-tryptophan => Monodechloroaminopyrrolnitrin. 7-Chloro-L-tryptophan + Oxygen <=> Monodechloroaminopyrrolnitrin + CO2 + 2 H2O (R11105). Catalysed by monodechloroaminopyrrolnitrin synthase: Spa2297_23945.
Step 3: Monodechloroaminopyrrolnitrin => Aminopyrrolnitrin. Monodechloroaminopyrrolnitrin + FADH2 + Cl- + Oxygen + H+ <=> Aminopyrrolnitrin + FAD + 2 H2O (R11106, EC 1.14.19.-). Catalysed by tetracycline 7-halogenase / FADH2 O2-dependent halogenase: Spa2297_04645.
Step 4: Aminopyrrolnitrin => Pyrrolnitrin. Reaction R11107. No gene is listed for this step.
